Path2Models BMID000000141232: alpha-Linolenic acid metabolism
Organism: Burkholderia vietnamiensis (strain G4 / LMG 22486)
9 reactions and 22 genes.
The model assigns no subsystems; reactions are grouped by the KEGG pathway of their KEGG reaction, so a group may be only a fragment of its pathway. Arrows are two-way because the pipeline did not curate directions.

1. R07899 (MNXR17658_i), EC 2.3.1.16
   CoA + OPC4-3-ketoacyl-CoA <-> acetyl-CoA(4-) + jasmonoyl-CoA  (intracellular)
   Genes: Bcep1808_2825 or MetaCyc_GJNA_5732_MONOMER

2. R07895 (MNXR17654_i), EC 2.3.1.16
   CoA + OPC6-3-ketoacyl-CoA <-> acetyl-CoA(4-) + OPC4-CoA  (intracellular)
   Genes: Bcep1808_2825 or MetaCyc_GJNA_5732_MONOMER

3. R07891 (MNXR17650_i), EC 2.3.1.16
   CoA + OPC8-3-ketoacyl-CoA <-> acetyl-CoA(4-) + OPC6-CoA  (intracellular)
   Genes: Bcep1808_2825 or MetaCyc_GJNA_5732_MONOMER

4. R07893 (MNXR17652_i), EC 4.2.1.17, 4.2.1.74
   H2O + OPC6-trans-2-enoyl-CoA <-> OPC6-3-hydroxyacyl-CoA  (intracellular)
   Genes: MetaCyc_GJNA_3407_MONOMER or MetaCyc_GJNA_5150_MONOMER or MetaCyc_GJNA_5501_MONOMER or MetaCyc_GJNA_533_MONOMER or MetaCyc_GJNA_536_MONOMER or MetaCyc_GJNA_1569_MONOMER or MetaCyc_GJNA_2379_MONOMER or MetaCyc_GJNA_2896_MONOMER or MetaCyc_GJNA_3079_MONOMER or MetaCyc_GJNA_3408_MONOMER or MetaCyc_GJNA_3569_MONOMER or MetaCyc_GJNA_3922_MONOMER or MetaCyc_GJNA_4114_MONOMER or MetaCyc_GJNA_4656_MONOMER or MetaCyc_GJNA_4725_MONOMER or MetaCyc_GJNA_5498_MONOMER

5. R07894 (MNXR17653_i), EC 1.1.1.211, 1.1.1.35
   H(+) + NADH(2-) + OPC6-3-ketoacyl-CoA <-> OPC6-3-hydroxyacyl-CoA + NAD(+)  (intracellular)
   Genes: MetaCyc_GJNA_1885_MONOMER or MetaCyc_GJNA_2898_MONOMER or MetaCyc_GJNA_3049_MONOMER or MetaCyc_GJNA_5733_MONOMER

6. R07898 (MNXR17657_i), EC 1.1.1.211, 1.1.1.35
   H(+) + NADH(2-) + OPC4-3-ketoacyl-CoA <-> OPC4-3-hydroxyacyl-CoA + NAD(+)  (intracellular)
   Genes: MetaCyc_GJNA_1885_MONOMER or MetaCyc_GJNA_2898_MONOMER or MetaCyc_GJNA_3049_MONOMER or MetaCyc_GJNA_5733_MONOMER

7. R07897 (MNXR17656_i), EC 4.2.1.17, 4.2.1.74
   H2O + OPC4-trans-2-enoyl-CoA <-> OPC4-3-hydroxyacyl-CoA  (intracellular)
   Genes: MetaCyc_GJNA_3407_MONOMER or MetaCyc_GJNA_5150_MONOMER or MetaCyc_GJNA_5501_MONOMER or MetaCyc_GJNA_533_MONOMER or MetaCyc_GJNA_536_MONOMER or MetaCyc_GJNA_1569_MONOMER or MetaCyc_GJNA_2379_MONOMER or MetaCyc_GJNA_2896_MONOMER or MetaCyc_GJNA_3079_MONOMER or MetaCyc_GJNA_3408_MONOMER or MetaCyc_GJNA_3569_MONOMER or MetaCyc_GJNA_3922_MONOMER or MetaCyc_GJNA_4114_MONOMER or MetaCyc_GJNA_4656_MONOMER or MetaCyc_GJNA_4725_MONOMER or MetaCyc_GJNA_5498_MONOMER

8. R07890 (MNXR17649_i), EC 1.1.1.211, 1.1.1.35
   H(+) + NADH(2-) + OPC8-3-ketoacyl-CoA <-> OPC8-3-hydroxyacyl-CoA + NAD(+)  (intracellular)
   Genes: MetaCyc_GJNA_1885_MONOMER or MetaCyc_GJNA_2898_MONOMER or MetaCyc_GJNA_3049_MONOMER or MetaCyc_GJNA_5733_MONOMER

9. R07889 (MNXR17648_i), EC 4.2.1.17, 4.2.1.74
   H2O + OPC8-trans-2-enoyl-CoA <-> OPC8-3-hydroxyacyl-CoA  (intracellular)
   Genes: MetaCyc_GJNA_3407_MONOMER or MetaCyc_GJNA_5150_MONOMER or MetaCyc_GJNA_5501_MONOMER or MetaCyc_GJNA_533_MONOMER or MetaCyc_GJNA_536_MONOMER or MetaCyc_GJNA_1569_MONOMER or MetaCyc_GJNA_2379_MONOMER or MetaCyc_GJNA_2896_MONOMER or MetaCyc_GJNA_3079_MONOMER or MetaCyc_GJNA_3408_MONOMER or MetaCyc_GJNA_3569_MONOMER or MetaCyc_GJNA_3922_MONOMER or MetaCyc_GJNA_4114_MONOMER or MetaCyc_GJNA_4656_MONOMER or MetaCyc_GJNA_4725_MONOMER or MetaCyc_GJNA_5498_MONOMER